Organism: Xanthomonas hortorum pv. vitians. Proteins placed by automatic annotation (unreviewed entries).

Sub-pathway: 7,8-diaminononanoate from 8-amino-7-oxononanoate (SAM route)
Step 1 of 1: adenosylmethionine--8-amino-7-oxononanoate transaminase (EC 2.6.1.62). Genes: bioA (CFBP498_40900, A0A6V7EYY6)
  (8S)-8-amino-7-oxononanoate + S-adenosyl-L-methionine = S-adenosyl-4-methylsulfanyl-2-oxobutanoate + (7R,8S)-7,8-diammoniononanoate [RHEA:16861]

Sub-pathway: biotin from 7,8-diaminononanoate
Step 1 of 2: dethiobiotin synthase (EC 6.3.3.3). Genes: bioD1 (CFBP498_14470, A0A6V7CKL8)
  (7R,8S)-7,8-diammoniononanoate + CO2 + ATP = (4R,5S)-dethiobiotin + ADP + phosphate + 3 H(+) [RHEA:15805]
Step 2 of 2: biotin synthase (EC 2.8.1.6). Genes: bioB (CFBP498_02920, A0A6V7BIJ7)
  (4R,5S)-dethiobiotin + (sulfur carrier)-SH + 2 reduced [2Fe-2S]-[ferredoxin] + 2 S-adenosyl-L-methionine = (sulfur carrier)-H + biotin + 2 5'-deoxyadenosine + 2 L-methionine + 2 oxidized [2Fe-2S]-[ferredoxin] [RHEA:22060]

Not placed at a step:
Member: malonyl-[acyl-carrier protein] O-methyltransferase (EC 2.1.1.197). Genes: bioC (CFBP498_02960, A0A6V7BHC3)
  malonyl-[ACP] + S-adenosyl-L-methionine = malonyl-[ACP] methyl ester + S-adenosyl-L-homocysteine [RHEA:17105]
Member: 8-amino-7-oxononanoate synthase (EC 2.3.1.47). Genes: bioF (CFBP498_02930, A0A6V7BH87)
  6-carboxyhexanoyl-[ACP] + L-alanine + H(+) = (8S)-8-amino-7-oxononanoate + holo-[ACP] + CO2 [RHEA:42288]
Member: pimeloyl-[acyl-carrier protein] methyl ester esterase (EC 3.1.1.85). Genes: bioH (CFBP498_02940, A0A6V7BHR1)
  6-carboxyhexanoyl-[ACP] methyl ester + H2O = 6-carboxyhexanoyl-[ACP] + methanol + H(+) [RHEA:42700]

Pathway: biotin biosynthesis (cofactor biosynthesis) in Xanthomonas hortorum pv. vitians.
